One subsystem of EMBL GEMs Oribacterium parvum ACB1, a genome-scale metabolic model of Oribacterium parvum ACB1: 73 reactions and 72 genes.
The model file names no subsystems; reactions are grouped by the subsystem or pathway that their identifiers have in BiGG, VMH, KEGG or MetaCyc, so a group may be only a fragment of its pathway.

- 5-Methylthio-D-ribose [extracellular space] + H+ [extracellular space] ⇌ 5-Methylthio-D-ribose [cytosol] + H+ [cytosol]. 5 Methylthio D ribose transport inout via proton symport, no gene assigned.
- Phosphoenolpyruvate [cytosol] + N-Acetyl-D-glucosamine [extracellular space] → N-Acetyl-D-glucosamine 6-phosphate [cytosol] + Pyruvate [cytosol]. N-Acetyl-D-glucosamine transport via PEP:Pyr PTS, encoded by HMPREF9625_RS07500 [WP_009534093_1] and HMPREF9625_RS08925 [WP_009534364_1] and WP_009534485.1.
- Putrescine [cytosol] + Agmatine [periplasm] ⇌ Agmatine [cytosol] + Putrescine [periplasm]. Agmatine/putrescine antiporter (periplasm), encoded by HMPREF9625_RS10550 [WP_009534681_1].
- ATP [cytosol] + H2O [cytosol] + L-Alanine [extracellular space] → ADP [cytosol] + L-Alanine [cytosol] + H+ [cytosol] + Phosphate [cytosol]. L-alanine transport via ABC system, encoded by WP_009534254.1 and HMPREF9625_RS08355 [WP_009534255_1] and HMPREF9625_RS08360 [WP_009534256_1] and HMPREF9625_RS08365 [WP_009534257_1] and HMPREF9625_RS04055 [WP_009535737_1].
- Beta-Alanine [extracellular space] + H+ [extracellular space] → Beta-Alanine [cytosol] + H+ [cytosol]. Beta Alanine transport in via proton symport, no gene assigned.
- ATP [cytosol] + Cadmium [cytosol] + H2O [cytosol] → ADP [cytosol] + H+ [cytosol] + Phosphate [cytosol] + Cadmium [extracellular space]. Cadmium transport out via ABC system (EC 3.6.3.46), encoded by HMPREF9625_RS00240 [WP_009535291_1] or HMPREF9625_RS04620 [WP_009535834_1].
- Calcium [extracellular space] + Citrate [extracellular space] + H+ [extracellular space] → Calcium [cytosol] + Citrate [cytosol] + H+ [cytosol]. Citrate transport in via Ca complex, no gene assigned.
- ATP [cytosol] + H2O [cytosol] + Co2+ [extracellular space] → ADP [cytosol] + Co2+ [cytosol] + H+ [cytosol] + Phosphate [cytosol]. Cobalt transport via ABC system, encoded by HMPREF9625_RS03395 [WP_009535604_1] and HMPREF9625_RS03400 [WP_009535605_1].
- CoA [extracellular space] ⇌ CoA [cytosol]. COAt, no gene assigned.
- ATP [cytosol] + Cu2+ [cytosol] + H2O [cytosol] → ADP [cytosol] + H+ [cytosol] + Phosphate [cytosol] + Cu2+ [extracellular space]. Copper export via ATPase (EC 3.6.3.4), encoded by HMPREF9625_RS07750 [WP_009534138_1].
- Cys-Gly [extracellular space] + H+ [extracellular space] → Cys-Gly [cytosol] + H+ [cytosol]. Cys Gly transport in via symport, no gene assigned.
- Cytidine [extracellular space] + H+ [extracellular space] → Cytidine [cytosol] + H+ [cytosol]. Cytidine transport in via proton symport, no gene assigned.
- D-Alanine [extracellular space] + H+ [extracellular space] ⇌ D-Alanine [cytosol] + H+ [cytosol]. D-alanine transport via proton symport, encoded by HMPREF9625_RS07245 [WP_009534050_1] or HMPREF9625_RS02705 [WP_009535469_1].
- Dodecanoate (n-C12:0) [periplasm] + H+ [periplasm] → Dodecanoate (n-C12:0) [cytosol] + H+ [cytosol]. Dodecanoate transport via proton symport, no gene assigned.
- H+ [extracellular space] + Dextrin [extracellular space] → H+ [cytosol] + Dextrin [cytosol]. Dextrin transport in via proton symport, no gene assigned.
- Dihydroxyacetone [extracellular space] ⇌ Dihydroxyacetone [cytosol]. Dihydroxyacetone transport via facilitated diffusion, no gene assigned.
- H+ [extracellular space] + D-Serine [extracellular space] ⇌ H+ [cytosol] + D-Serine [cytosol]. D-serine transport via proton symport, encoded by HMPREF9625_RS07245 [WP_009534050_1].
- ATP [cytosol] + H2O [cytosol] + Fe2+ [extracellular space] → ADP [cytosol] + Fe2+ [cytosol] + H+ [cytosol] + Phosphate [cytosol]. Iron (II) transport via ABC system, encoded by ychF [WP_009533984_1] or obgE [WP_009534287_1] or (HMPREF9625_RS07225 [WP_009534046_1] and HMPREF9625_RS03755 [WP_009535677_1]) or (feoB [WP_009535829_1] and HMPREF9625_RS04600 [WP_009535830_1]).
- ATP [cytosol] + H2O [cytosol] + Fe3+ [extracellular space] → ADP [cytosol] + Fe3+ [cytosol] + H+ [cytosol] + Phosphate [cytosol]. Iron (III) transport via ABC system (EC 3.6.3.30), encoded by HMPREF9625_RS07225 [WP_009534046_1] and HMPREF9625_RS03755 [WP_009535677_1].
- H+ [extracellular space] + Folate [extracellular space] ⇌ H+ [cytosol] + Folate [cytosol]. Folate transport via proton simport, no gene assigned.
- ATP [cytosol] + H2O [cytosol] + D-Galactose [extracellular space] → ADP [cytosol] + D-Galactose [cytosol] + H+ [cytosol] + Phosphate [cytosol]. D-galactose transport via ABC system (EC 3.6.3.17), encoded by HMPREF9625_RS05180 [WP_009534970_1] or (HMPREF9625_RS05190 [WP_009534968_1] and HMPREF9625_RS05185 [WP_009534969_1] and HMPREF9625_RS05180 [WP_009534970_1]).
- Phosphoenolpyruvate [cytosol] + Galactitol [extracellular space] → Galactitol 1-phosphate [cytosol] + Pyruvate [cytosol]. Galactitol transport via PEP:Pyr PTS, no gene assigned.
- ATP [cytosol] + H2O [cytosol] + D-Glucose [extracellular space] → ADP [cytosol] + D-Glucose [cytosol] + H+ [cytosol] + Phosphate [cytosol]. D-glucose transport via ABC system (EC 3.6.3.17), encoded by HMPREF9625_RS01990 [WP_009535339_1] and HMPREF9625_RS01995 [WP_009535340_1] and HMPREF9625_RS03255 [WP_009535576_1].
- D-Gluconate [extracellular space] + H+ [extracellular space] ⇌ D-Gluconate [cytosol] + H+ [cytosol]. D-gluconate transport via proton symport, reversible, encoded by HMPREF9625_RS03950 [WP_009535715_1].
- D-Glucuronate [extracellular space] + H+ [extracellular space] ⇌ D-Glucuronate [cytosol] + H+ [cytosol]. D-glucuronate transport via proton symport, reversible, no gene assigned.
- ATP [cytosol] + H2O [cytosol] + L-Glutamine [extracellular space] → ADP [cytosol] + L-Glutamine [cytosol] + H+ [cytosol] + Phosphate [cytosol]. L-glutamine transport via ABC system (EC 3.6.3.21), encoded by HMPREF9625_RS04915 [WP_009535884_1] and HMPREF9625_RS04920 [WP_009535885_1] and HMPREF9625_RS04925 [WP_009535886_1].
- ATP [cytosol] + H2O [cytosol] + L-Glutamate [extracellular space] → ADP [cytosol] + L-Glutamate [cytosol] + H+ [cytosol] + Phosphate [cytosol]. L-glutamate transport via ABC system (EC 3.6.3.21), encoded by HMPREF9625_RS04915 [WP_009535884_1] and HMPREF9625_RS04920 [WP_009535885_1].
- L-Glutamate [extracellular space] + H+ [extracellular space] ⇌ L-Glutamate [cytosol] + H+ [cytosol]. L glutamate transport via proton symport  reversible, encoded by HMPREF9625_RS07320 [WP_009534060_1].
- L-Glutamate [extracellular space] + Sodium [extracellular space] → L-Glutamate [cytosol] + Sodium [cytosol]. Na+/glutamate symport, encoded by HMPREF9625_RS07320 [WP_009534060_1].
- Glycine betaine [extracellular space] + H+ [extracellular space] ⇌ Glycine betaine [cytosol] + H+ [cytosol]. Glycine betaine transport via proton symport, reversible, no gene assigned.
- H+ [periplasm] + Hexadecanoate (n-C16:0) [periplasm] → H+ [cytosol] + Hexadecanoate (n-C16:0) [cytosol]. Hexadecanoate transport via proton symport, no gene assigned.
- H+ [extracellular space] + L-Histidine [extracellular space] ⇌ H+ [cytosol] + L-Histidine [cytosol]. L histidine reversible transport via proton symport, no gene assigned.
- Indole 3 acetaldehyde [cytosol] ⇌ Indole 3 acetaldehyde [extracellular space]. Indoleacetaldehyde transport  extracellular, no gene assigned.
- ATP [cytosol] + H2O [cytosol] + L-Isoleucine [extracellular space] → ADP [cytosol] + H+ [cytosol] + L-Isoleucine [cytosol] + Phosphate [cytosol]. L-isoleucine transport via ABC system, encoded by WP_009534254.1 and HMPREF9625_RS08355 [WP_009534255_1] and HMPREF9625_RS08360 [WP_009534256_1] and HMPREF9625_RS08365 [WP_009534257_1] and HMPREF9625_RS04055 [WP_009535737_1].
- H+ [extracellular space] + L-Isoleucine [extracellular space] ⇌ H+ [cytosol] + L-Isoleucine [cytosol]. L isoleucine reversible transport via proton symport, encoded by brnQ [WP_036569840_1].
- H+ [extracellular space] + Inosine [extracellular space] → H+ [cytosol] + Inosine [cytosol]. Inosine transport in via proton symport, no gene assigned.
- ATP [cytosol] + H2O [cytosol] + Lactose [extracellular space] → ADP [cytosol] + H+ [cytosol] + Lactose [cytosol] + Phosphate [cytosol]. Lactose transport via ABC system (import), encoded by HMPREF9625_RS06230 [WP_009534763_1] and HMPREF9625_RS05770 [WP_009534853_1] and HMPREF9625_RS05765 [WP_009534854_1].
- ATP [cytosol] + H2O [cytosol] + L-Leucine [extracellular space] → ADP [cytosol] + H+ [cytosol] + L-Leucine [cytosol] + Phosphate [cytosol]. L-leucine transport via ABC system, encoded by WP_009534254.1 and HMPREF9625_RS08355 [WP_009534255_1] and HMPREF9625_RS08360 [WP_009534256_1] and HMPREF9625_RS08365 [WP_009534257_1] and HMPREF9625_RS04055 [WP_009535737_1].
- H+ [extracellular space] + L-Leucine [extracellular space] ⇌ H+ [cytosol] + L-Leucine [cytosol]. L leucine reversible transport via proton symport, encoded by brnQ [WP_036569840_1].
- L-Leucine [periplasm] + Sodium [periplasm] ⇌ L-Leucine [cytosol] + Sodium [cytosol]. L-leucine transport in via sodium symport, no gene assigned.
- L-Lactate [cytosol] + Sodium [cytosol] + 2 H+ [extracellular space] + L-Malate [extracellular space] → 2 H+ [cytosol] + L-Malate [cytosol] + L-Lactate [extracellular space] + Sodium [extracellular space]. Malate HNa lactate antiporter, encoded by HMPREF9625_RS05645 [WP_009534877_1].
- ATP [cytosol] + H2O [cytosol] + Maltose [extracellular space] → ADP [cytosol] + H+ [cytosol] + Maltose [cytosol] + Phosphate [cytosol]. Maltose transport via ABC system (EC 3.6.3.19), encoded by (HMPREF9625_RS10840 [WP_009534739_1] and HMPREF9625_RS10850 [WP_009534741_1] and HMPREF9625_RS06225 [WP_009534764_1]) or (HMPREF9625_RS01990 [WP_009535339_1] and HMPREF9625_RS01995 [WP_009535340_1] and HMPREF9625_RS03255 [WP_009535576_1]).
- ATP [cytosol] + H2O [cytosol] + Maltoheptaose [extracellular space] → ADP [cytosol] + H+ [cytosol] + Maltoheptaose [cytosol] + Phosphate [cytosol]. MALTHPabc, encoded by HMPREF9625_RS01990 [WP_009535339_1] and HMPREF9625_RS01995 [WP_009535340_1] and HMPREF9625_RS03255 [WP_009535576_1].
- H+ [extracellular space] + D-Mannose 1-phosphate [extracellular space] ⇌ H+ [cytosol] + D-Mannose 1-phosphate [cytosol]. MAN1P transport inout via proton symport, no gene assigned.
- ATP [cytosol] + H2O [cytosol] + L-Methionine [extracellular space] → ADP [cytosol] + H+ [cytosol] + L-Methionine [cytosol] + Phosphate [cytosol]. L-methionine transport via ABC system, encoded by (HMPREF9625_RS06970 [WP_009533998_1] and HMPREF9625_RS06975 [WP_009533999_1] and HMPREF9625_RS03530 [WP_009535631_1]) or (HMPREF9625_RS06975 [WP_009533999_1] and HMPREF9625_RS03525 [WP_009535630_1] and HMPREF9625_RS03530 [WP_009535631_1]).
- ATP [cytosol] + H2O [cytosol] + Magnesium [extracellular space] → ADP [cytosol] + H+ [cytosol] + Magnesium [cytosol] + Phosphate [cytosol]. Magnesium transport via ABC system (EC 3.6.3.2), encoded by HMPREF9625_RS10450 [WP_009534664_1].
- Magnesium [extracellular space] → Magnesium [cytosol]. Magnesium transport in/out via permease (no H+), encoded by mgtE [WP_009535512_1].
- ATP [cytosol] + H2O [cytosol] + Mn2+ [extracellular space] → ADP [cytosol] + H+ [cytosol] + Mn2+ [cytosol] + Phosphate [cytosol]. Manganese transport via ABC system (EC 3.6.3.35), encoded by HMPREF9625_RS01220 [WP_009535098_1] and HMPREF9625_RS01215 [WP_009535099_1] and HMPREF9625_RS01210 [WP_009535100_1] and HMPREF9625_RS01205 [WP_009537974_1].
- ATP [cytosol] + H2O [cytosol] + Molybdate [extracellular space] → ADP [cytosol] + H+ [cytosol] + Molybdate [cytosol] + Phosphate [cytosol]. Molybdate transport via ABC system (EC 3.6.3.29), encoded by HMPREF9625_RS09280 [WP_009534437_1] or (HMPREF9625_RS00385 [WP_009535266_1] and modA [WP_009535268_1] and modB [WP_009538322_1]).
- ATP [cytosol] + H2O [cytosol] + Nickel [extracellular space] → ADP [cytosol] + H+ [cytosol] + Nickel [cytosol] + Phosphate [cytosol]. Nickel transport via ABC system (EC 3.6.3.24), no gene assigned.
- H+ [extracellular space] + Nitrite [extracellular space] ⇌ H+ [cytosol] + Nitrite [cytosol]. Nitrite transport in via proton symport, reversible, encoded by HMPREF9625_RS09115 [WP_009534403_1].
- H+ [periplasm] + Undecaprenyl diphosphate galactose-rhamnose-mannose-abequose-acetyl [cytosol] → H+ [cytosol] + Undecaprenyl diphosphate galactose-rhamnose-mannose-abequose-acetyl [periplasm]. O-antigen unit (O5) translocase, no gene assigned.
- Undecaprenyl diphosphate galactose-rhamnose-mannose-abequose-acetyl [periplasm] → Undecaprenyl diphosphate galactose-rhamnose-mannose-abequose-acetyl [extracellular space]. O-antigen unit (O5) translocase, no gene assigned.
- H+ [periplasm] + Octadecanoate (n-C18:0) [periplasm] → H+ [cytosol] + Octadecanoate (n-C18:0) [cytosol]. Octadecanoate transport via proton symport, no gene assigned.
- H+ [periplasm] + Octadecenoate (n-C18:1) [periplasm] → H+ [cytosol] + Octadecenoate (n-C18:1) [cytosol]. Octadecenoate transport via proton symport, no gene assigned.
- H+ [extracellular space] + L Ornithine [extracellular space] → H+ [cytosol] + L Ornithine [cytosol]. Ornithine transport in via proton symport, no gene assigned.
- 3 Sodium [extracellular space] + Phosphate [extracellular space] → 3 Sodium [cytosol] + Phosphate [cytosol]. Phosphate transport in/out via three Na+ symporter, encoded by HMPREF9625_RS10175 [WP_009534611_1].
- ATP [cytosol] + H2O [cytosol] + L-Proline [extracellular space] → ADP [cytosol] + H+ [cytosol] + Phosphate [cytosol] + L-Proline [cytosol]. L-proline transport via ABC system, no gene assigned.
- H+ [extracellular space] + Raffinose [extracellular space] → H+ [cytosol] + Raffinose [cytosol]. Raffinose transport in via proton symport, no gene assigned.
- ATP [cytosol] + H2O [cytosol] + D-Ribose [extracellular space] → ADP [cytosol] + H+ [cytosol] + Phosphate [cytosol] + D-Ribose [cytosol]. D-ribose transport via ABC system (EC 3.6.3.17), encoded by HMPREF9625_RS01990 [WP_009535339_1] and HMPREF9625_RS01995 [WP_009535340_1] and HMPREF9625_RS03255 [WP_009535576_1].
- H+ [extracellular space] + Riboflavin [extracellular space] → H+ [cytosol] + Riboflavin [cytosol]. Riboflavin transport in via proton symport, encoded by HMPREF9625_RS00350 [WP_009535273_1].
- 3 H+ [cytosol] + NAD+ [cytosol] + Ferredoxin (reduced form 4:2) [cytosol] → NADH [cytosol] + 2 H+ [extracellular space] + Ferredoxin (oxidized form 4:2) [cytosol]. Ferredoxin:NAD oxidoreductase ( 2 protons traslocation), encoded by rsxC [WP_009534030_1] and HMPREF9625_RS07145 [WP_009534031_1] and HMPREF9625_RS07150 [WP_009534032_1] and rsxE [WP_009534033_1] and HMPREF9625_RS07160 [WP_009534034_1] and HMPREF9625_RS07165 [WP_009534035_1].
- Sulfur [extracellular space] ⇌ Sulfur [cytosol]. Sulfur diffusion, spontaneous (no gene).
- ATP [cytosol] + H2O [cytosol] + Taurine [extracellular space] → ADP [cytosol] + H+ [cytosol] + Phosphate [cytosol] + Taurine [cytosol]. Taurine transport via ABC system (EC 3.6.3.36), encoded by HMPREF9625_RS09085 [WP_009534397_1] and HMPREF9625_RS09095 [WP_009534399_1] and HMPREF9625_RS09090 [WP_009537998_1].
- ATP [cytosol] + H2O [cytosol] + Trehalose [extracellular space] → ADP [cytosol] + H+ [cytosol] + Phosphate [cytosol] + Trehalose [cytosol]. Trehalose  transport via ABC system, encoded by HMPREF9625_RS01990 [WP_009535339_1] and HMPREF9625_RS01995 [WP_009535340_1] and HMPREF9625_RS03255 [WP_009535576_1].
- Phosphoenolpyruvate [cytosol] + Trehalose [extracellular space] → Pyruvate [cytosol] + Alpha,alpha'-Trehalose 6-phosphate [cytosol]. Trehalose transport via PEP:Pyr PTS (EC 2.7.1.69), no gene assigned.
- H+ [extracellular space] + L-Tryptophan [extracellular space] ⇌ H+ [cytosol] + L-Tryptophan [cytosol]. L tryptophan reversible transport via proton symport, no gene assigned.
- H+ [periplasm] + Tetradecanoate (n-C14:0) [periplasm] → H+ [cytosol] + Tetradecanoate (n-C14:0) [cytosol]. Tetradecanoate transport via proton symport, no gene assigned.
- H+ [extracellular space] + Urate [extracellular space] ⇌ H+ [cytosol] + Urate [cytosol]. Urate permease, no gene assigned.
- ATP [cytosol] + H2O [cytosol] + L-Valine [extracellular space] → ADP [cytosol] + H+ [cytosol] + Phosphate [cytosol] + L-Valine [cytosol]. L-valine transport via ABC system, encoded by WP_009534254.1 and HMPREF9625_RS08355 [WP_009534255_1] and HMPREF9625_RS08360 [WP_009534256_1] and HMPREF9625_RS08365 [WP_009534257_1] and HMPREF9625_RS04055 [WP_009535737_1].
- H+ [extracellular space] + L-Valine [extracellular space] ⇌ H+ [cytosol] + L-Valine [cytosol]. L valine reversible transport via proton symport, encoded by brnQ [WP_036569840_1].
- H+ [extracellular space] + Xanthine [extracellular space] → H+ [cytosol] + Xanthine [cytosol]. Xanthine transport in via proton symport, encoded by HMPREF9625_RS07255 [WP_009534051_1] or HMPREF9625_RS04420 [WP_009535794_1].
- ATP [cytosol] + H2O [cytosol] + D-Xylose [extracellular space] → ADP [cytosol] + H+ [cytosol] + Phosphate [cytosol] + D-Xylose [cytosol]. D-xylose transport via ABC system, encoded by (HMPREF9625_RS09940 [WP_009534565_1] and HMPREF9625_RS02220 [WP_009535382_1] and HMPREF9625_RS03300 [WP_009535585_1]) or (HMPREF9625_RS01990 [WP_009535339_1] and HMPREF9625_RS01995 [WP_009535340_1] and HMPREF9625_RS03255 [WP_009535576_1]).

Genes: HMPREF9625_RS07500, HMPREF9625_RS08925, WP_009534485.1, HMPREF9625_RS10550, WP_009534254.1, HMPREF9625_RS08355, HMPREF9625_RS08360, HMPREF9625_RS08365, HMPREF9625_RS04055, HMPREF9625_RS00240, HMPREF9625_RS04620, HMPREF9625_RS03395, HMPREF9625_RS03400, HMPREF9625_RS07750, HMPREF9625_RS07245, HMPREF9625_RS02705, ychF, obgE, HMPREF9625_RS07225, HMPREF9625_RS03755, feoB, HMPREF9625_RS04600, HMPREF9625_RS05180, HMPREF9625_RS05190, HMPREF9625_RS05185, HMPREF9625_RS01990, HMPREF9625_RS01995, HMPREF9625_RS03255, HMPREF9625_RS03950, HMPREF9625_RS04915, HMPREF9625_RS04920, HMPREF9625_RS04925, HMPREF9625_RS07320, brnQ, HMPREF9625_RS06230, HMPREF9625_RS05770, HMPREF9625_RS05765, HMPREF9625_RS05645, HMPREF9625_RS10840, HMPREF9625_RS10850, HMPREF9625_RS06225, HMPREF9625_RS06970, HMPREF9625_RS06975, HMPREF9625_RS03530, HMPREF9625_RS03525, HMPREF9625_RS10450, mgtE, HMPREF9625_RS01220, HMPREF9625_RS01215, HMPREF9625_RS01210, HMPREF9625_RS01205, HMPREF9625_RS09280, HMPREF9625_RS00385, modA, modB, HMPREF9625_RS09115, HMPREF9625_RS10175, HMPREF9625_RS00350, rsxC, HMPREF9625_RS07145, HMPREF9625_RS07150, rsxE, HMPREF9625_RS07160, HMPREF9625_RS07165, HMPREF9625_RS09085, HMPREF9625_RS09095, HMPREF9625_RS09090, HMPREF9625_RS07255, HMPREF9625_RS04420, HMPREF9625_RS09940, HMPREF9625_RS02220, HMPREF9625_RS03300

Subsystem: Transport